EMBL GEMs Corynebacterium halotolerans YIM 70093 DSM 44683: Amino acids and related molecules
Organism: Corynebacterium halotolerans YIM 70093 DSM 44683
3 reactions and 1 gene.
The model file names no subsystems; reactions are grouped by the subsystem or pathway that their identifiers have in BiGG, VMH, KEGG or MetaCyc, so a group may be only a fragment of its pathway.

1. Gamma glutamyltransferase (GGTAe2), EC 3.4.19, 3.4.19.13
   Reduced glutathione + H2O <-> Cys-Gly + L-Glutamate  (extracellular space)
   Genes: WP_081602073.1

2. Imidazolonepropionase (IZPN_1), EC 3.5.2, 3.5.2.7
   H2O + 4-Imidazolone-5-propanoate -> N-Formimidoyl-L-glutamate  (cytosol)

3. 5 deoxyribos 5 ylhomocysteinase (RHCYS), EC 4.4.1.21
   H2O + S-Ribosyl-L-homocysteine -> L-Homocysteine + D-Ribose  (cytosol)